Pathway: ErbB signaling pathway - Microtus oregoni (creeping vole)
KEGG pathway morg04012
Organism: Microtus oregoni (creeping vole) (Eukaryotes > Animals > Mammals > Rodents)
Projected from a reference pathway through KEGG orthologs, so not all of it need apply to this organism.
Class: Environmental Information Processing > Signal transduction

The ErbB family of receptor tyrosine kinases (RTKs) couples binding of extracellular growth factor ligands to intracellular signaling pathways regulating diverse biologic responses, including proliferation, differentiation, cell motility, and survival. Ligand binding to the four closely related members of this RTK family -epidermal growth factor receptor (EGFR, also known as ErbB-1 or HER1), ErbB-2 (HER2), ErbB-3 (HER3), and ErbB-4 (HER4)-induces the formation of receptor homo- and heterodimers and the activation of the intrinsic kinase domain, resulting in phosphorylation on specific tyrosine residues (pY) within the cytoplasmic tail. Signaling effectors containing binding pockets for pY-containing peptides are recruited to activated receptors and induce the various signaling pathways. The Shc- and/or Grb2-activated mitogen-activated protein kinase (MAPK) pathway is a common target downstream of all ErbB receptors. Similarly, the phosphatidylinositol-3-kinase (PI-3K) pathway is directly or indirectly activated by most ErbBs. Several cytoplasmic docking proteins appear to be recruited by specific ErbB receptors and less exploited by others. These include the adaptors Crk, Nck, the phospholipase C gamma (PLCgamma), the intracellular tyrosine kinase Src, or the Cbl E3 ubiquitin protein ligase.

## Interactions and regulation (reference wiring, genes placed by orthology)
* Key: -> activation, -| inhibition, => induced expression, =| repressed expression, --- binding, -+- dissociation, ..> indirect effect, -/- lost interaction, ... state change.
* Egf -> Egfr
* Egfr -> Plcg1/Plcg2; Stat5b/121442359 [STAT5A]; Crk/Crkl; Shc1 group (Shc1, Shc2, Shc4, 121445583 [SHC1], 121445378 [SHC3], 121453450 [SHC3]) (phosphorylation)
* Egfr -> Src; Grb2/121463365 [GRB2]
* Plcg1/Plcg2 is linked to Camk2g group (Camk2g, Camk2a, Camk2d, Camk2b, 121445229 [CAMK2]) via D-myo-Inositol 1,4,5-trisphosphate
* Plcg1/Plcg2 is linked to Prkca/Prkcb/Prkcg via Diacylglycerol
* Src -> Ptk2 (phosphorylation)
* Crk/Crkl -> Abl1/Abl2
* Shc1 group -> Grb2/121463365 [GRB2]
* Grb2/121463365 [GRB2] -> Sos1/Sos2
* Sos1/Sos2 -> Hras/Kras/Nras
* Hras/Kras/Nras -> Raf1/121435346 [BRAF]/121463309 [BRAF]
* Raf1/121435346 [BRAF]/121463309 [BRAF] -> Map2k1/Map2k2 (phosphorylation)
* Map2k1/Map2k2 -> Mapk3/Mapk1 (phosphorylation)
* Mapk3/Mapk1 -> Myc; 121449131 [ELK1]/121452930 [ELK1] (phosphorylation)
* Grb2/121463365 [GRB2] -> Gab1
* Gab1 -> Pik3ca group (Pik3ca, Pik3cb, Pik3r1, Pik3r2, 121441780 [PIK3CA_B_D], 121448116 [PIK3CA_B_D], 121448002 [PIK3R1_2_3])
* Pik3ca group is linked to Akt1/Akt3/Akt2 via Phosphatidylinositol-3,4,5-trisphosphate
* Akt1/Akt3/Akt2 -> Mtor/121448014 [MTOR] (phosphorylation)
* Akt1/Akt3/Akt2 -| Bad; Gsk3b; Cdkn1b; Cdkn1a (phosphorylation)
* Mtor/121448014 [MTOR] -> Rps6kb2/Rps6kb1 (phosphorylation)
* Mtor/121448014 [MTOR] -| Eif4ebp1 (phosphorylation)
* Egfr -> Plcg1/Plcg2; Cbl/Cblb; Stat5b/121442359 [STAT5A]; Crk/Crkl (phosphorylation)
* Egfr -> Src; Grb2/121463365 [GRB2]
* Egfr ..> Nck1/Nck2
* Nck1/Nck2 -> Pak2 group (Pak2, Pak3, Pak4, Pak5, 121447291 [PAK1], 121458901 [PAK1], 121439805 [PAK3], 121465803 [PAK6])
* Pak2 group ..> Map2k4/Map2k7
* Map2k4/Map2k7 -> Mapk10/Mapk8/Mapk9 (phosphorylation)
* Mapk10/Mapk8/Mapk9 -> Jun; 121449131 [ELK1]/121452930 [ELK1] (phosphorylation)
* Tgfa -> Egfr
* Areg -> Egfr
* Btc -> Egfr; Erbb4
* Erbb4 -> Shc1 group (phosphorylation)
* Erbb4 -> Grb2/121463365 [GRB2]; Pik3ca group
* Erbb4 -> Stat5b/121442359 [STAT5A] (phosphorylation)
* 121442923 [HBEGF]/121453319 [HBEGF] -> Egfr; Erbb4
* Ereg -> Egfr; Erbb4
* 121442379 [ERBB2]/121456320 [ERBB2] -> Shc1 group (phosphorylation)
* 121442379 [ERBB2]/121456320 [ERBB2] -> Grb2/121463365 [GRB2]
* Nrg1 -> Erbb3; Erbb4
* Erbb3 -> Pik3ca group
* the complex of Erbb3 + 121442379 [ERBB2]/121456320 [ERBB2] -> Shc1 group (phosphorylation)
* the complex of Erbb3 + 121442379 [ERBB2]/121456320 [ERBB2] -> Grb2/121463365 [GRB2]
* Nrg3 -> Erbb4
* Nrg4 -> Erbb4
* the complex of Erbb4 + 121442379 [ERBB2]/121456320 [ERBB2] -> Shc1 group (phosphorylation)
* the complex of Erbb4 + 121442379 [ERBB2]/121456320 [ERBB2] -> Grb2/121463365 [GRB2]; Pik3ca group

## Genes
* 121441780: phosphatidylinositol 4,5-bisphosphate 3-kinase catalytic subunit delta isoform-like [K00922; EC 2.7.1.153]
* 121448116: phosphatidylinositol 4,5-bisphosphate 3-kinase catalytic subunit delta isoform isoform X1 [K00922; EC 2.7.1.153]
* Pik3ca (121453059): phosphatidylinositol 4,5-bisphosphate 3-kinase catalytic subunit alpha isoform [K00922; EC 2.7.1.153]
* Pik3cb (121464321): phosphatidylinositol 4,5-bisphosphate 3-kinase catalytic subunit beta isoform isoform X1 [K00922; EC 2.7.1.153]
* Plcg1 (121460138): 1-phosphatidylinositol 4,5-bisphosphate phosphodiesterase gamma-1 isoform X1 [K01116; EC 3.1.4.11]
* Bad (121454562): bcl2-associated agonist of cell death isoform X1 [K02158]
* 121448002: phosphatidylinositol 3-kinase regulatory subunit gamma isoform X1 [K02649]
* Pik3r1 (121455952): phosphatidylinositol 3-kinase regulatory subunit alpha isoform X1 [K02649]
* Pik3r2 (121462841): phosphatidylinositol 3-kinase regulatory subunit beta [K02649]
* Prkca (121436286): protein kinase C alpha type [K02677; EC 2.7.11.13]
* Hras (121458090): GTPase HRas [K02833]
* Gsk3b (121461919): glycogen synthase kinase-3 beta isoform X1 [K03083; EC 2.7.11.26]
* Sos1 (121432861): son of sevenless homolog 1 isoform X1 [K03099]
* Sos2 (121452307): son of sevenless homolog 2 isoform X1 [K03099]
* Egf (121466544): pro-epidermal growth factor [K04357]
* Egfr (121459895): epidermal growth factor receptor isoform X1 [K04361; EC 2.7.10.1]
* Grb2 (121436142): growth factor receptor-bound protein 2 [K04364]
* 121463365: growth factor receptor-bound protein 2-like [K04364]
* 121435346: serine/threonine-protein kinase B-raf isoform X1 [K04365; EC 2.7.11.1]
* 121463309: serine/threonine-protein kinase B-raf isoform X1 [K04365; EC 2.7.11.1]
* Raf1 (121443425): RAF proto-oncogene serine/threonine-protein kinase isoform X1 [K04366; EC 2.7.11.1]
* Map2k1 (121466018): dual specificity mitogen-activated protein kinase kinase 1 [K04368; EC 2.7.12.2]
* Map2k2 (121459389): dual specificity mitogen-activated protein kinase kinase 2 [K04369; EC 2.7.12.2]
* Mapk3 (121458143): mitogen-activated protein kinase 3 [K04371; EC 2.7.11.24]
* Mapk1 (121464725): mitogen-activated protein kinase 1 [K04371; EC 2.7.11.24]
* 121449131: ETS domain-containing protein Elk-1 [K04375]
* 121452930: ETS domain-containing protein Elk-1-like [K04375]
* Myc (121461531): myc proto-oncogene protein [K04377]
* 121447291: serine/threonine-protein kinase PAK 1 [K04409; EC 2.7.11.1]
* 121458901: serine/threonine-protein kinase PAK 1 [K04409; EC 2.7.11.1]
* Pak2 (121461945): serine/threonine-protein kinase PAK 2 [K04410; EC 2.7.11.1]
* Map2k4 (121456383): dual specificity mitogen-activated protein kinase kinase 4 isoform X1 [K04430; EC 2.7.12.2]
* Map2k7 (121464926): dual specificity mitogen-activated protein kinase kinase 7 isoform X1 [K04431; EC 2.7.12.2]
* Crk (121456193): adapter molecule crk isoform X1 [K04438]
* Crkl (121464797): crk-like protein [K04438]
* Mapk10 (121440925): mitogen-activated protein kinase 10 isoform X1 [K04440; EC 2.7.11.24]
* Mapk8 (121455025): mitogen-activated protein kinase 8 isoform X1 [K04440; EC 2.7.11.24]
* Mapk9 (121456117): mitogen-activated protein kinase 9 isoform X1 [K04440; EC 2.7.11.24]
* Jun (121448148): transcription factor AP-1 [K04448]
* Akt1 (121434429): RAC-alpha serine/threonine-protein kinase [K04456; EC 2.7.11.1]
* Akt3 (121435875): RAC-gamma serine/threonine-protein kinase isoform X1 [K04456; EC 2.7.11.1]
* Akt2 (121449224): RAC-beta serine/threonine-protein kinase isoform X1 [K04456; EC 2.7.11.1]
* Camk2g (121438612): calcium/calmodulin-dependent protein kinase type II subunit gamma isoform X1 [K04515; EC 2.7.11.17]
* Camk2a (121440610): calcium/calmodulin-dependent protein kinase type II subunit alpha isoform X1 [K04515; EC 2.7.11.17]
* 121445229: calcium/calmodulin-dependent protein kinase (CaM kinase) II [K04515; EC 2.7.11.17]
* Camk2d (121449426): calcium/calmodulin-dependent protein kinase type II subunit delta isoform X1 [K04515; EC 2.7.11.17]
* Camk2b (121459565): calcium/calmodulin-dependent protein kinase type II subunit beta isoform X1 [K04515; EC 2.7.11.17]
* Rps6kb2 (121454174): ribosomal protein S6 kinase beta-2 isoform X1 [K04688; EC 2.7.11.1]
* Rps6kb1 (121457121): ribosomal protein S6 kinase beta-1 isoform X1 [K04688; EC 2.7.11.1]
* Cbl (121438406): E3 ubiquitin-protein ligase CBL isoform X1 [K04707; EC 2.3.2.27]
* 121442379: receptor tyrosine-protein kinase erbB-2 isoform X1 [K05083; EC 2.7.10.1]
* 121456320: receptor tyrosine-protein kinase erbB-2 isoform X1 [K05083; EC 2.7.10.1]
* Erbb3 (121458737): receptor tyrosine-protein kinase erbB-3 [K05084; EC 2.7.10.1]
* Erbb4 (121433401): receptor tyrosine-protein kinase erbB-4 [K05085; EC 2.7.10.1]
* Nrg1 (121462214): neuregulin 1 [K05455]
* Nrg3 (121454958): neuregulin 3 [K05457]
* Nrg4 (121438200): neuregulin 4 [K05458]
* Src (121460112): proto-oncogene tyrosine-protein kinase Src isoform X1 [K05704; EC 2.7.10.2]
* Ptk2 (121461246): focal adhesion kinase 1 isoform X1 [K05725; EC 2.7.10.2]
* 121439805: serine/threonine-protein kinase PAK 3-like [K05733; EC 2.7.11.1]
* Pak3 (121444017): serine/threonine-protein kinase PAK 3 isoform X1 [K05733; EC 2.7.11.1]
* Pak4 (121450019): serine/threonine-protein kinase PAK 4 [K05734; EC 2.7.11.1]
* 121465803: serine/threonine-protein kinase PAK 6 [K05735; EC 2.7.11.1]
* Pak5 (121460477): serine/threonine-protein kinase PAK 5 isoform X1 [K05736; EC 2.7.11.1]
* Plcg2 (121447066): 1-phosphatidylinositol 4,5-bisphosphate phosphodiesterase gamma-2 [K05859; EC 3.1.4.11]
* 121445583: SHC-transforming protein 1-like [K06279]
* Shc1 (121450478): SHC-transforming protein 1 isoform X1 [K06279]
* Abl1 (121462621): abelson tyrosine-protein kinase 1 [K06619; EC 2.7.10.2]
* Cdkn1b (121441659): cyclin-dependent kinase inhibitor 1B [K06624]
* Cdkn1a (121435589): cyclin-dependent kinase inhibitor 1 [K06625]
* Mtor (121441746): serine/threonine-protein kinase mTOR [K07203; EC 2.7.11.1]
* 121448014: serine/threonine-protein kinase mTOR [K07203; EC 2.7.11.1]
* Eif4ebp1 (121462285): eukaryotic translation initiation factor 4E-binding protein 1 [K07205]
* Nck1 (121464264): NCK adaptor protein 1 [K07365]
* Kras (121466497): GTPase KRas isoform X1 [K07827]
* Nras (121437938): GTPase NRas [K07828]
* 121442923: proheparin-binding EGF-like growth factor [K08523]
* 121453319: proheparin-binding EGF-like growth factor [K08523]
* Tgfa (121435991): LOW QUALITY PROTEIN: protransforming growth factor alpha [K08774]
* Abl2 (121454945): abelson tyrosine-protein kinase 2 [K08887; EC 2.7.10.2]
* Gab1 (121455737): GRB2-associated-binding protein 1 isoform X1 [K09593]
* Areg (121460893): amphiregulin [K09782]
* Btc (121460892): betacellulin [K09783]
* Ereg (121460813): epiregulin [K09784]
* 121442359: signal transducer and activator of transcription 5A [K11223]
* Stat5b (121442319): signal transducer and activator of transcription 5B isoform X1 [K11224]
* Shc2 (121459499): SHC-transforming protein 2 [K17447]
* 121445378: SHC-transforming protein 3-like [K17448]
* 121453450: SHC-transforming protein 3 [K17448]
* Shc4 (121465649): SHC-transforming protein 4 isoform X1 [K17449]
* Prkcb (121458065): protein kinase C beta type [K19662; EC 2.7.11.13]
* Prkcg (121449728): protein kinase C gamma type [K19663; EC 2.7.11.13]
* Nck2 (121450819): NCK adaptor protein 2 [K19862]
* Cblb (121461747): E3 ubiquitin-protein ligase CBL-B isoform X1 [K22517; EC 2.3.2.27]
